Tyrosine metabolism in Roseivivax jejudonensis CECT 8625
Subsystem of EMBL GEMs Roseivivax jejudonensis CECT 8625, a genome-scale metabolic model of Roseivivax jejudonensis CECT 8625. It holds 7 reactions and 5 genes.
The model file names no subsystems; reactions are grouped by the subsystem or pathway that their identifiers have in BiGG, VMH, KEGG or MetaCyc, so a group may be only a fragment of its pathway.

- 3-(4-Hydroxyphenyl)pyruvate + O2 => CO2 + Homogentisate in the cytosol. 4 Hydroxyphenylpyruvateoxygen oxidoreductase (EC 1.13.11.27), encoded by WP_085793649.1.
- O2 + Homogentisate => H+ + 4 Maleylacetoacetate in the cytosol. Homogentisateoxygen 1 2 oxidoreductase  decyclizing (EC 1.13.11.5), encoded by WP_085791291.1.
- 4 Maleylacetoacetate => 4 Fumarylacetoacetate in the cytosol. Maleylacetoacetate isomerase (EC 5.2.1.2), encoded by WP_085793226.1.
- H2O + 4 Fumarylacetoacetate => Acetoacetate + Fumarate + H+ in the cytosol. Fumarylacetoacetase (EC 3.7.1.2), encoded by WP_085791290.1.
- H2O + NAD+ + 2-Hydroxy-5-carboxymethylmuconate-Semialdehyde => 2 H+ + NADH + 5-Carboxymethyl-2-hydroxymuconate in the cytosol. 4 carboxy 2 hydroxymuconate 6 semialdehyde dehydrogenase (EC 1.2.1.60), no gene assigned.
- 5-Carboxymethyl-2-hydroxymuconate => 5-Carboxy-2-oxohept-3-enedioate in the cytosol. 5 carboxymethyl 2 hydroxymuconate delta isomerase (EC 5.3.3.10), no gene assigned.
- 2-Hydroxyhepta-2-4-dienedioate <=> 2-Oxohept-3-ene-1,7-dioate in the cytosol. 2-hydroxyhepta-2,4-diene-1,7-dioate isomerase, encoded by WP_085791870.1.